Path2Models BMID000000141273: Starch and sucrose metabolism
Organism: Brucella microti (strain CCM 4915)
10 reactions and 14 genes.
The model assigns no subsystems; reactions are grouped by the KEGG pathway of their KEGG reaction, so a group may be only a fragment of its pathway. Arrows are two-way because the pipeline did not curate directions.

1. alpha-D-Glucose 6-phosphate ketol-isomerase (MNXR35757_i), EC 5.3.1.9
   beta-D-fructofuranose 6-phosphate(2-) <=> alpha-D-glucose 6-phosphate(2-)  (intracellular)
   Genes: BMI_I291 or MetaCyc_GJUE_291_MONOMER

2. alpha-D-Glucose 1-phosphate 1,6-phosphomutase (MNXR34277_i), EC 5.4.2.10, 5.4.2.2, 5.4.2.5, 5.4.2.6, 5.4.2.8
   alpha-D-glucose 6-phosphate(2-) <=> alpha-D-glucose 1-phosphate(2-)  (intracellular)
   Genes: BMI_I61 or MetaCyc_GJUE_2546_MONOMER or MetaCyc_GJUE_61_MONOMER

3. UTP:alpha-D-glucose-1-phosphate uridylyltransferase (MNXR37123_i), EC 2.7.7.9
   H(+) + diphosphate(3-) + UDP-D-glucose(2-) <=> H(+) + UTP (3-) + alpha-D-glucose 1-phosphate(2-)  (intracellular)
   Genes: BMI_II73 or MetaCyc_GJUE_2275_MONOMER

4. UDP-glucose glucophosphohydrolase (MNXR39729_i), EC 3.6.1.45, 3.6.1.8, 3.6.1.9
   H2O + UDP-D-glucose(2-) <=> 2 H(+) + UMP(2-) + alpha-D-glucose 1-phosphate(2-)  (intracellular)
   Genes: BMI_I1072

5. CTP:alpha-D-glucose-1-phosphate cytidylyltransferase (MNXR33817_i), EC 2.7.7.33
   H(+) + diphosphate(3-) + CDP-D-glucose(2-) <=> H(+) + CTP(3-) + alpha-D-glucose 1-phosphate(2-)  (intracellular)
   Genes: BMI_II436

6. ATP:alpha-D-glucose 6-phosphotransferase (MNXR14890_i), EC 2.7.1.1, 2.7.1.2
   H(+) + alpha-D-glucose 6-phosphate(2-) + ADP <=> ATP + alpha-D-glucose  (intracellular)
   Genes: BMI_II1043

7. alpha-D-Glucose 6-phosphate phosphohydrolase (MNXR14892_i), EC 3.1.3.9
   H2O + alpha-D-glucose 6-phosphate(2-) <=> phosphate + alpha-D-glucose  (intracellular)
   Genes: BMI_II1043

8. UDP-glucose:NAD+ 6-oxidoreductase (MNXR24865_i), EC 1.1.1.22
   H2O + UDP-D-glucose(2-) + 2 NAD(+) <=> 3 H(+) + 2 NADH(2-) + UDP-alpha-D-glucuronate(3-)  (intracellular)
   Genes: BMI_II539 or MetaCyc_GJUE_2741_MONOMER

9. ATP:D-fructose 6-phosphotransferase (MNXR35952_i), EC 2.7.1.1, 2.7.1.4
   H(+) + ADP + beta-D-fructofuranose 6-phosphate(2-) <=> beta-D-fructofuranose + ATP  (intracellular)
   Genes: BMI_I118 or MetaCyc_GJUE_118_MONOMER

10. beta-D-Glucose 1-phosphate 1,6-phosphomutase (MNXR6562_i), EC 5.4.2.6
   beta-D-glucose 1-phosphate(2-) <=> beta-D-glucose 6-phosphate(2-)  (intracellular)

Genes: BMI_I291, MetaCyc_GJUE_291_MONOMER, BMI_I61, MetaCyc_GJUE_2546_MONOMER, MetaCyc_GJUE_61_MONOMER, BMI_II1043, BMI_II73, MetaCyc_GJUE_2275_MONOMER, BMI_II539, MetaCyc_GJUE_2741_MONOMER, BMI_I118, MetaCyc_GJUE_118_MONOMER, BMI_I1072, BMI_II436